A KEGG organism pathway
Organism: Alicyclobacillus mengziensis (Prokaryotes > Bacteria > Bacilli > Alicyclobacillus)
Projected from a reference pathway through KEGG orthologs, so not all of it need apply to this organism.

Reaction sequence 1
(1) Acetyl-[acyl-carrier protein] + Malonyl-[acyl-carrier protein] => Acetoacetyl-[acp]. Acetyl-[acyl-carrier protein] + Malonyl-[acyl-carrier protein] <=> Acetoacetyl-[acp] + CO2 + Acyl-carrier protein (R04355, EC 2.3.1.179). Catalysed by 3-oxoacyl-[acyl-carrier-protein] synthase II: fabF (JZ786_11885), JZ786_20995.
(2) Acetoacetyl-[acp] <=> (3R)-3-Hydroxybutanoyl-[acyl-carrier protein]. (3R)-3-Hydroxybutanoyl-[acyl-carrier protein] + NADP+ <=> Acetoacetyl-[acp] + NADPH + H+ (R04533, EC 1.1.1.100). Catalysed by 3-oxoacyl-[acyl-carrier protein] reductase: JZ786_23695, JZ786_11455, fabG (JZ786_11875), JZ786_13150, JZ786_15885, JZ786_16810, JZ786_16925, JZ786_19540, JZ786_21020, JZ786_21970.
(3) (3R)-3-Hydroxybutanoyl-[acyl-carrier protein] <=> But-2-enoyl-[acyl-carrier protein]. (3R)-3-Hydroxybutanoyl-[acyl-carrier protein] <=> But-2-enoyl-[acyl-carrier protein] + H2O (R04428, EC 4.2.1.59). Catalysed by 3-hydroxyacyl-[acyl-carrier-protein] dehydratase: fabZ (JZ786_00325).
(4) But-2-enoyl-[acyl-carrier protein] <=> Butyryl-[acp]. Butyryl-[acp] + NAD+ <=> But-2-enoyl-[acyl-carrier protein] + NADH + H+ (R04429, EC 1.3.1.9). Catalysed by enoyl-[acyl-carrier protein] reductase / trans-2-enoyl-CoA reductase (NAD+): JZ786_08505. Alternatively: Butyryl-[acp] + NADP+ <=> But-2-enoyl-[acyl-carrier protein] + NADPH + H+ (R04430, EC 1.3.1.104). Catalysed by enoyl-[acyl-carrier protein] reductase III: fabL (JZ786_19250), JZ786_19315.
(5) Butyryl-[acp] + Malonyl-[acyl-carrier protein] => 3-Oxohexanoyl-[acp]. Butyryl-[acp] + Malonyl-[acyl-carrier protein] <=> 3-Oxohexanoyl-[acp] + CO2 + Acyl-carrier protein (R04952, EC 2.3.1.179). Catalysed by 3-oxoacyl-[acyl-carrier-protein] synthase II: fabF, JZ786_20995.
(6) 3-Oxohexanoyl-[acp] <=> (3R)-3-Hydroxyhexanoyl-[acyl-carrier protein]. (3R)-3-Hydroxyhexanoyl-[acyl-carrier protein] + NADP+ <=> 3-Oxohexanoyl-[acp] + NADPH + H+ (R04953, EC 1.1.1.100). Catalysed by 3-oxoacyl-[acyl-carrier protein] reductase: JZ786_23695, JZ786_11455, fabG, JZ786_13150, JZ786_15885, JZ786_16810, JZ786_16925, JZ786_19540, JZ786_21020, JZ786_21970.
(7) (3R)-3-Hydroxyhexanoyl-[acyl-carrier protein] <=> trans-Hex-2-enoyl-[acp]. (3R)-3-Hydroxyhexanoyl-[acyl-carrier protein] <=> trans-Hex-2-enoyl-[acp] + H2O (R04954, EC 4.2.1.59). Catalysed by 3-hydroxyacyl-[acyl-carrier-protein] dehydratase: fabZ.
(8) trans-Hex-2-enoyl-[acp] <=> Hexanoyl-[acp]. Hexanoyl-[acp] + NAD+ <=> trans-Hex-2-enoyl-[acp] + NADH + H+ (R04955, EC 1.3.1.9). Catalysed by enoyl-[acyl-carrier protein] reductase / trans-2-enoyl-CoA reductase (NAD+): JZ786_08505. Alternatively: Hexanoyl-[acp] + NADP+ <=> trans-Hex-2-enoyl-[acp] + NADPH + H+ (R04956, EC 1.3.1.104). Catalysed by enoyl-[acyl-carrier protein] reductase III: fabL, JZ786_19315.
(9) Hexanoyl-[acp] + Malonyl-[acyl-carrier protein] => 3-Oxooctanoyl-[acp]. Hexanoyl-[acp] + Malonyl-[acyl-carrier protein] <=> 3-Oxooctanoyl-[acp] + CO2 + Acyl-carrier protein (R04957, EC 2.3.1.179). Catalysed by 3-oxoacyl-[acyl-carrier-protein] synthase II: fabF, JZ786_20995.
(10) 3-Oxooctanoyl-[acp] <=> (3R)-3-Hydroxyoctanoyl-[acyl-carrier protein]. (3R)-3-Hydroxyoctanoyl-[acyl-carrier protein] + NADP+ <=> 3-Oxooctanoyl-[acp] + NADPH + H+ (R04536, EC 1.1.1.100). Catalysed by 3-oxoacyl-[acyl-carrier protein] reductase: JZ786_23695, JZ786_11455, fabG, JZ786_13150, JZ786_15885, JZ786_16810, JZ786_16925, JZ786_19540, JZ786_21020, JZ786_21970.
(11) (3R)-3-Hydroxyoctanoyl-[acyl-carrier protein] <=> trans-Oct-2-enoyl-[acp]. (3R)-3-Hydroxyoctanoyl-[acyl-carrier protein] <=> trans-Oct-2-enoyl-[acp] + H2O (R04537, EC 4.2.1.59). Catalysed by 3-hydroxyacyl-[acyl-carrier-protein] dehydratase: fabZ.
(12) trans-Oct-2-enoyl-[acp] <=> Octanoyl-[acp]. Octanoyl-[acp] + NAD+ <=> trans-Oct-2-enoyl-[acp] + NADH + H+ (R04958, EC 1.3.1.9). Catalysed by enoyl-[acyl-carrier protein] reductase / trans-2-enoyl-CoA reductase (NAD+): JZ786_08505. Alternatively: Octanoyl-[acp] + NADP+ <=> trans-Oct-2-enoyl-[acp] + NADPH + H+ (R04959, EC 1.3.1.104). Catalysed by enoyl-[acyl-carrier protein] reductase III: fabL, JZ786_19315.
(13) Octanoyl-[acp] + Malonyl-[acyl-carrier protein] => 3-Oxodecanoyl-[acp]. Octanoyl-[acp] + Malonyl-[acyl-carrier protein] <=> 3-Oxodecanoyl-[acp] + CO2 + Acyl-carrier protein (R04960, EC 2.3.1.179). Catalysed by 3-oxoacyl-[acyl-carrier-protein] synthase II: fabF, JZ786_20995.
(14) 3-Oxodecanoyl-[acp] <=> (3R)-3-Hydroxydecanoyl-[acyl-carrier protein]. (3R)-3-Hydroxydecanoyl-[acyl-carrier protein] + NADP+ <=> 3-Oxodecanoyl-[acp] + NADPH (R04534, EC 1.1.1.100). Catalysed by 3-oxoacyl-[acyl-carrier protein] reductase: JZ786_23695, JZ786_11455, fabG, JZ786_13150, JZ786_15885, JZ786_16810, JZ786_16925, JZ786_19540, JZ786_21020, JZ786_21970.
(15) (3R)-3-Hydroxydecanoyl-[acyl-carrier protein] <=> trans-Dec-2-enoyl-[acp]. (3R)-3-Hydroxydecanoyl-[acyl-carrier protein] <=> trans-Dec-2-enoyl-[acp] + H2O (R04535, EC 4.2.1.59). Catalysed by 3-hydroxyacyl-[acyl-carrier-protein] dehydratase: fabZ.
(16) trans-Dec-2-enoyl-[acp] <=> Decanoyl-[acp]. Decanoyl-[acp] + NAD+ <=> trans-Dec-2-enoyl-[acp] + NADH + H+ (R04961, EC 1.3.1.9). Catalysed by enoyl-[acyl-carrier protein] reductase / trans-2-enoyl-CoA reductase (NAD+): JZ786_08505. Alternatively: Decanoyl-[acp] + NADP+ <=> trans-Dec-2-enoyl-[acp] + NADPH + H+ (R04962, EC 1.3.1.104). Catalysed by enoyl-[acyl-carrier protein] reductase III: fabL, JZ786_19315.
(17) Decanoyl-[acp] + Malonyl-[acyl-carrier protein] => 3-Oxododecanoyl-[acp]. Decanoyl-[acp] + Malonyl-[acyl-carrier protein] <=> 3-Oxododecanoyl-[acp] + CO2 + Acyl-carrier protein (R04963, EC 2.3.1.179). Catalysed by 3-oxoacyl-[acyl-carrier-protein] synthase II: fabF, JZ786_20995.
(18) 3-Oxododecanoyl-[acp] <=> (3R)-3-Hydroxydodecanoyl-[acyl-carrier protein]. (3R)-3-Hydroxydodecanoyl-[acyl-carrier protein] + NADP+ <=> 3-Oxododecanoyl-[acp] + NADPH + H+ (R04964, EC 1.1.1.100). Catalysed by 3-oxoacyl-[acyl-carrier protein] reductase: JZ786_23695, JZ786_11455, fabG, JZ786_13150, JZ786_15885, JZ786_16810, JZ786_16925, JZ786_19540, JZ786_21020, JZ786_21970.
(19) (3R)-3-Hydroxydodecanoyl-[acyl-carrier protein] <=> trans-Dodec-2-enoyl-[acp]. (3R)-3-Hydroxydodecanoyl-[acyl-carrier protein] <=> trans-Dodec-2-enoyl-[acp] + H2O (R04965, EC 4.2.1.59). Catalysed by 3-hydroxyacyl-[acyl-carrier-protein] dehydratase: fabZ.
(20) trans-Dodec-2-enoyl-[acp] <=> Dodecanoyl-[acyl-carrier protein]. Dodecanoyl-[acyl-carrier protein] + NAD+ <=> trans-Dodec-2-enoyl-[acp] + NADH + H+ (R04724, EC 1.3.1.9). Catalysed by enoyl-[acyl-carrier protein] reductase / trans-2-enoyl-CoA reductase (NAD+): JZ786_08505. Alternatively: Dodecanoyl-[acyl-carrier protein] + NADP+ <=> trans-Dodec-2-enoyl-[acp] + NADPH + H+ (R04725, EC 1.3.1.104). Catalysed by enoyl-[acyl-carrier protein] reductase III: fabL, JZ786_19315.
(21) Dodecanoyl-[acyl-carrier protein] + Malonyl-[acyl-carrier protein] => 3-Oxotetradecanoyl-[acp]. Dodecanoyl-[acyl-carrier protein] + Malonyl-[acyl-carrier protein] <=> 3-Oxotetradecanoyl-[acp] + CO2 + Acyl-carrier protein (R04726, EC 2.3.1.179). Catalysed by 3-oxoacyl-[acyl-carrier-protein] synthase II: fabF, JZ786_20995.
(22) 3-Oxotetradecanoyl-[acp] <=> (3R)-3-Hydroxytetradecanoyl-[acyl-carrier protein]. (3R)-3-Hydroxytetradecanoyl-[acyl-carrier protein] + NADP+ <=> 3-Oxotetradecanoyl-[acp] + NADPH + H+ (R04566, EC 1.1.1.100). Catalysed by 3-oxoacyl-[acyl-carrier protein] reductase: JZ786_23695, JZ786_11455, fabG, JZ786_13150, JZ786_15885, JZ786_16810, JZ786_16925, JZ786_19540, JZ786_21020, JZ786_21970.
(23) (3R)-3-Hydroxytetradecanoyl-[acyl-carrier protein] <=> trans-Tetradec-2-enoyl-[acp]. (3R)-3-Hydroxytetradecanoyl-[acyl-carrier protein] <=> trans-Tetradec-2-enoyl-[acp] + H2O (R04568, EC 4.2.1.59). Catalysed by 3-hydroxyacyl-[acyl-carrier-protein] dehydratase: fabZ.
(24) trans-Tetradec-2-enoyl-[acp] <=> Tetradecanoyl-[acp]. Tetradecanoyl-[acp] + NAD+ <=> trans-Tetradec-2-enoyl-[acp] + NADH + H+ (R04966, EC 1.3.1.9). Catalysed by enoyl-[acyl-carrier protein] reductase / trans-2-enoyl-CoA reductase (NAD+): JZ786_08505. Alternatively: Tetradecanoyl-[acp] + NADP+ <=> trans-Tetradec-2-enoyl-[acp] + NADPH + H+ (R04967, EC 1.3.1.104). Catalysed by enoyl-[acyl-carrier protein] reductase III: fabL, JZ786_19315.
(25) Tetradecanoyl-[acp] + Malonyl-[acyl-carrier protein] => 3-Oxohexadecanoyl-[acp]. Tetradecanoyl-[acp] + Malonyl-[acyl-carrier protein] <=> 3-Oxohexadecanoyl-[acp] + CO2 + Acyl-carrier protein (R04968, EC 2.3.1.179). Catalysed by 3-oxoacyl-[acyl-carrier-protein] synthase II: fabF, JZ786_20995.
(26) 3-Oxohexadecanoyl-[acp] <=> (3R)-3-Hydroxypalmitoyl-[acyl-carrier protein]. (3R)-3-Hydroxypalmitoyl-[acyl-carrier protein] + NADP+ <=> 3-Oxohexadecanoyl-[acp] + NADPH + H+ (R04543, EC 1.1.1.100). Catalysed by 3-oxoacyl-[acyl-carrier protein] reductase: JZ786_23695, JZ786_11455, fabG, JZ786_13150, JZ786_15885, JZ786_16810, JZ786_16925, JZ786_19540, JZ786_21020, JZ786_21970.
(27) (3R)-3-Hydroxypalmitoyl-[acyl-carrier protein] <=> trans-Hexadec-2-enoyl-[acp]. (3R)-3-Hydroxypalmitoyl-[acyl-carrier protein] <=> trans-Hexadec-2-enoyl-[acp] + H2O (R04544, EC 4.2.1.59). Catalysed by 3-hydroxyacyl-[acyl-carrier-protein] dehydratase: fabZ.
(28) trans-Hexadec-2-enoyl-[acp] <=> Hexadecanoyl-[acp]. Hexadecanoyl-[acp] + NAD+ <=> trans-Hexadec-2-enoyl-[acp] + NADH + H+ (R04969, EC 1.3.1.9). Catalysed by enoyl-[acyl-carrier protein] reductase / trans-2-enoyl-CoA reductase (NAD+): JZ786_08505. Alternatively: Hexadecanoyl-[acp] + NADP+ <=> trans-Hexadec-2-enoyl-[acp] + NADPH + H+ (R04970, EC 1.3.1.104). Catalysed by enoyl-[acyl-carrier protein] reductase III: fabL, JZ786_19315.

Reaction sequence 2 (genes listed for only part of it)
(1) Acetyl-CoA <=> Malonyl-CoA. ATP + Acetyl-CoA + HCO3- <=> ADP + Orthophosphate + Malonyl-CoA (R00742, EC 6.4.1.2). Catalysed by acetyl-CoA carboxylase, biotin carboxylase subunit: JZ786_11460, accC (JZ786_15185); acetyl-CoA carboxylase carboxyl transferase subunit alpha: JZ786_20410; acetyl-CoA carboxylase carboxyl transferase subunit beta: JZ786_20415; acetyl-CoA carboxylase biotin carboxyl carrier protein: JZ786_11465, accB (JZ786_15190).
(2) Malonyl-CoA => Malonyl-[acyl-carrier protein]. Malonyl-CoA + Acyl-carrier protein <=> CoA + Malonyl-[acyl-carrier protein] (R01626, EC 2.3.1.39). Catalysed by [acyl-carrier-protein] S-malonyltransferase: fabD (JZ786_11870).
(3) From the substrate of step 1: Acetyl-CoA => Acetyl-[acyl-carrier protein]. Reaction R01624. No gene is listed for this step.
(4) Acetyl-[acyl-carrier protein] + Malonyl-[acyl-carrier protein] => Acetoacetyl-[acp]. Reaction R04355 (fabF, JZ786_20995), as in step 1 of reaction sequence 1.
  Alternative to steps 3-4: Acetyl-CoA + Malonyl-[acyl-carrier protein] => Acetoacetyl-[acp]. Acetyl-CoA + Malonyl-[acyl-carrier protein] <=> Acetoacetyl-[acp] + CoA + CO2 (R10707, EC 2.3.1.180). Catalysed by 3-oxoacyl-[acyl-carrier-protein] synthase III: JZ786_11865.

Further reactions
  Hexadecanoic acid => Palmitoyl-CoA. ATP + Hexadecanoic acid + CoA <=> AMP + Palmitoyl-CoA + Diphosphate (R01280, EC 6.2.1.3). Catalysed by long-chain-fatty-acid---CoA ligase: JZ786_09010, JZ786_15905, JZ786_16985, JZ786_17850, JZ786_19185, JZ786_22170.
  Acyl-[acyl-carrier protein] + Malonyl-[acyl-carrier protein] => 3-Oxoacyl-[acyl-carrier protein]. Acyl-[acyl-carrier protein] + Malonyl-[acyl-carrier protein] <=> 3-Oxoacyl-[acyl-carrier protein] + CO2 + Acyl-carrier protein (R02768, EC 2.3.1.179). Catalysed by 3-oxoacyl-[acyl-carrier-protein] synthase II: fabF, JZ786_20995.
  3-Oxoacyl-[acyl-carrier protein] <=> (3R)-3-Hydroxyacyl-[acyl-carrier protein]. (3R)-3-Hydroxyacyl-[acyl-carrier protein] + NADP+ <=> 3-Oxoacyl-[acyl-carrier protein] + NADPH + H+ (R02767, EC 1.1.1.100). Catalysed by 3-oxoacyl-[acyl-carrier protein] reductase: JZ786_23695, JZ786_11455, fabG, JZ786_13150, JZ786_15885, JZ786_16810, JZ786_16925, JZ786_19540, JZ786_21020, JZ786_21970.
  (3R)-3-Hydroxyacyl-[acyl-carrier protein] <=> trans-2,3-Dehydroacyl-[acyl-carrier protein]. (3R)-3-Hydroxyacyl-[acyl-carrier protein] <=> trans-2,3-Dehydroacyl-[acyl-carrier protein] + H2O (R10208, EC 4.2.1.59). Catalysed by 3-hydroxyacyl-[acyl-carrier-protein] dehydratase: fabZ.
  trans-2,3-Dehydroacyl-[acyl-carrier protein] <=> Acyl-[acyl-carrier protein]. Acyl-[acyl-carrier protein] + NAD+ <=> trans-2,3-Dehydroacyl-[acyl-carrier protein] + NADH + H+ (R01403, EC 1.3.1.9). Catalysed by enoyl-[acyl-carrier protein] reductase / trans-2-enoyl-CoA reductase (NAD+): JZ786_08505.
  trans-2,3-Dehydroacyl-[acyl-carrier protein] <=> Acyl-[acyl-carrier protein]. Acyl-[acyl-carrier protein] + NADP+ <=> trans-2,3-Dehydroacyl-[acyl-carrier protein] + NADPH + H+ (R01404, EC 1.3.1.104). Catalysed by enoyl-[acyl-carrier protein] reductase III: fabL, JZ786_19315.
  Hexadecanoyl-[acp] + Malonyl-[acyl-carrier protein] => 3-Oxostearoyl-[acp]. Hexadecanoyl-[acp] + Malonyl-[acyl-carrier protein] <=> 3-Oxostearoyl-[acp] + Acyl-carrier protein + CO2 (R07762, EC 2.3.1.179). Catalysed by 3-oxoacyl-[acyl-carrier-protein] synthase II: fabF, JZ786_20995.
  3-Oxostearoyl-[acp] <=> (3R)-3-Hydroxyoctadecanoyl-[acyl-carrier protein]. 3-Oxostearoyl-[acp] + NADPH + H+ <=> (3R)-3-Hydroxyoctadecanoyl-[acyl-carrier protein] + NADP+ (R07763, EC 1.1.1.100). Catalysed by 3-oxoacyl-[acyl-carrier protein] reductase: JZ786_23695, JZ786_11455, fabG, JZ786_13150, JZ786_15885, JZ786_16810, JZ786_16925, JZ786_19540, JZ786_21020, JZ786_21970.
  (3R)-3-Hydroxyoctadecanoyl-[acyl-carrier protein] <=> (2E)-Octadecenoyl-[acp]. (3R)-3-Hydroxyoctadecanoyl-[acyl-carrier protein] <=> (2E)-Octadecenoyl-[acp] + H2O (R07764, EC 2.3.1.-, 4.2.1.-). Catalysed by 3-hydroxyacyl-[acyl-carrier-protein] dehydratase: fabZ.
  Long-chain fatty acid => Long-chain acyl-CoA. ATP + Long-chain fatty acid + CoA <=> AMP + Diphosphate + Long-chain acyl-CoA (R00390, EC 6.2.1.3). Catalysed by long-chain-fatty-acid---CoA ligase: JZ786_09010, JZ786_15905, JZ786_16985, JZ786_17850, JZ786_19185, JZ786_22170.

Other genes on the map
  JZ786_11880: acyl carrier protein [K02078]
  acpP (JZ786_19235): acyl carrier protein [K02078]
  acpP (JZ786_19330): acyl carrier protein [K02078]

This pathway is Fatty acid biosynthesis - Alicyclobacillus mengziensis.
KEGG pathway afx00061
Class: Metabolism > Lipid metabolism

Modules complete in this genome
  beta-Oxidation, acyl-CoA synthesis (M00086)
  Fatty acid biosynthesis, initiation (M00082)
  Fatty acid biosynthesis, elongation (M00083)
